Target: SMOX
Organism: Homo sapiens
Evidence: text mining, prediction, high-throughput screens or automatic expansion of pathway diagrams; not curated as such by hand
Identifier: Q9NWM0
Protein name: Spermine oxidase

Text-mined or predicted regulation:
- Transcription factors without a cited paper, each regulates transcription of SMOX: ATF3 [JASPAR, ReMap, DoRothEA confidence C]; ATF4, ELF3, ERG, ETV4, HNF1B, HSF1, IRF1, KLF1, KLF4, KLF6, KLF9, MAZ, MBD1, MYB, NFE2, NFE2L2, RXRA, SOX13, TBP, TCF12, TFAP4, USF1, ZBTB7A, ZNF165, ZNF175 [ReMap, DoRothEA confidence D]; CEBPA, CTCF, E2F1, FOS, FOXA1, FOXP1, HNF4A, MITF, SPI1, STAT1, TFAP2C, ZNF263 [PAZAR, DoRothEA confidence D]; ESR1, ETS1, TAL1 [PAZAR, ReMap, DoRothEA confidence B]; IKZF1, MAFF, ZKSCAN1 [HOCOMOCO, ReMap, DoRothEA confidence C]; NR3C1 [HOCOMOCO, JASPAR, ReMap, DoRothEA confidence C]; TGIF2 [ARACNe-GTEx, ReMap, DoRothEA confidence C]